MapMan bin: RNA processing > organelle machinery > ribonuclease activities > endoribonuclease (MNU)
Species: Petunia axillaris
Database: MapMan bin assignment (PLAZA 5.0)
Identifier: 16.11.1.7
Parent bin: RNA processing > organelle machinery > ribonuclease activities

Genes assigned to this bin (1):
- Peaxi162Scf00025g02620
